Hexose metabolism in Hanamia caeni

Class: Carbohydrate metabolism. Proteins placed by automatic annotation (unreviewed entries).

Member: aldose 1-epimerase (EC 5.1.3.3). Genes: EFY79_04735 (A0A3M9NME8)
  alpha-D-glucose = beta-D-glucose [RHEA:10264]
